Organism: Azohydromonas caseinilytica. Proteins placed by automatic annotation (unreviewed entries).

Sub-pathway: pyridoxal 5'-phosphate from pyridoxine 5'-phosphate
Step 1 of 1: pyridoxal 5'-phosphate synthase (EC 1.4.3.5). Genes: pdxH (HHL10_05135, A0A848F8K0)
  pyridoxine 5'-phosphate + O2 = pyridoxal 5'-phosphate + H2O2 [RHEA:15149]
  pyridoxamine 5'-phosphate + O2 + H2O = pyridoxal 5'-phosphate + H2O2 + NH4(+) [RHEA:15817]

Pathway: pyridoxal 5'-phosphate salvage (cofactor metabolism) in Azohydromonas caseinilytica.
